Glycine biosynthesis in Lentimicrobium saccharophilum

Class: Amino-acid biosynthesis. Proteins placed by automatic annotation (unreviewed entries).

Sub-pathway: glycine from L-serine
Step 1 of 1: glycine hydroxymethyltransferase (EC 2.1.2.1). Genes: glyA (TBC1_111717, A0A0S7C318)
  (6R)-5,10-methylene-5,6,7,8-tetrahydrofolate + glycine + H2O = (6S)-5,6,7,8-tetrahydrofolate + L-serine [RHEA:15481]
